Lipid IV(A) biosynthesis in Larkinella rosea

Class: Glycolipid biosynthesis. Proteins placed by automatic annotation (unreviewed entries).

Sub-pathway: lipid IV(A) from (3R)-3-hydroxytetradecanoyl-[acyl-carrier-protein] and UDP-N-acetyl-alpha-D-glucosamine
Step 2 of 6: UDP-3-O-acyl-N-acetylglucosamine deacetylase (EC 3.5.1.108); 3-hydroxyacyl-[acyl-carrier-protein] dehydratase (EC 4.2.1.59). Genes: lpxC (EHT25_31320, A0A3P1B8Z0)
  a UDP-3-O-[(3R)-3-hydroxyacyl]-N-acetyl-alpha-D-glucosamine + H2O = a UDP-3-O-[(3R)-3-hydroxyacyl]-alpha-D-glucosamine + acetate [RHEA:67816]
  a (3R)-hydroxyacyl-[ACP] = a (2E)-enoyl-[ACP] + H2O [RHEA:13097]
Step 6 of 6: tetraacyldisaccharide 4'-kinase (EC 2.7.1.130). Genes: lpxK (EHT25_20505, A0A3P1BPI2)
  a lipid A disaccharide + ATP = a lipid IVA + ADP + H(+) [RHEA:67840]
